# Amino sugar and nucleotide sugar metabolism - Leptolyngbya boryana
KEGG pathway lbo00520
Organism: Leptolyngbya boryana (Prokaryotes > Bacteria > Cyanobacteriota > Leptolyngbya)
Projected from a reference pathway through KEGG orthologs, so not all of it need apply to this organism.
Class: Metabolism > Glycan biosynthesis and metabolism

## UDP-MurNAc biosynthesis, Fru-6P => UDP-MurNAc (module M00995, complete in this genome)
(1) D-Fructose 6-phosphate => D-Glucosamine 6-phosphate. L-Glutamine + D-Fructose 6-phosphate <=> L-Glutamate + D-Glucosamine 6-phosphate (R00768, EC 2.6.1.16). Catalysed by glutamine---fructose-6-phosphate transaminase (isomerizing): LBWT_10270, LBWT_5140.
(2) D-Glucosamine 6-phosphate <=> alpha-D-Glucosamine 1-phosphate. alpha-D-Glucosamine 1-phosphate <=> D-Glucosamine 6-phosphate (R02060, EC 5.4.2.10). Catalysed by phosphoglucosamine mutase: LBWT_3250.
(3) alpha-D-Glucosamine 1-phosphate => N-Acetyl-alpha-D-glucosamine 1-phosphate. Acetyl-CoA + alpha-D-Glucosamine 1-phosphate <=> CoA + N-Acetyl-alpha-D-glucosamine 1-phosphate (R05332, EC 2.3.1.157). Catalysed by bifunctional UDP-N-acetylglucosamine pyrophosphorylase / glucosamine-1-phosphate N-acetyltransferase: LBWT_32230.
(4) N-Acetyl-alpha-D-glucosamine 1-phosphate => UDP-N-acetyl-alpha-D-glucosamine. UTP + N-Acetyl-alpha-D-glucosamine 1-phosphate <=> Diphosphate + UDP-N-acetyl-alpha-D-glucosamine (R00416, EC 2.7.7.23). Catalysed by bifunctional UDP-N-acetylglucosamine pyrophosphorylase / glucosamine-1-phosphate N-acetyltransferase: LBWT_32230.
(5) UDP-N-acetyl-alpha-D-glucosamine => UDP-N-acetyl-3-(1-carboxyvinyl)-D-glucosamine. Phosphoenolpyruvate + UDP-N-acetyl-alpha-D-glucosamine <=> UDP-N-acetyl-3-(1-carboxyvinyl)-D-glucosamine + Orthophosphate (R00660, EC 2.5.1.7). Catalysed by UDP-N-acetylglucosamine 1-carboxyvinyltransferase: LBWT_10440.
(6) UDP-N-acetyl-3-(1-carboxyvinyl)-D-glucosamine => UDP-N-acetylmuramate. UDP-N-acetylmuramate + NAD+ <=> UDP-N-acetyl-3-(1-carboxyvinyl)-D-glucosamine + NADH + H+ (R03191, EC 1.3.1.98). Catalysed by UDP-N-acetylmuramate dehydrogenase: LBWT_1080. Alternatively: UDP-N-acetylmuramate + NADP+ <=> UDP-N-acetyl-3-(1-carboxyvinyl)-D-glucosamine + NADPH + H+ (R03192, EC 1.3.1.98). Catalysed by UDP-N-acetylmuramate dehydrogenase: LBWT_1080.

## UDP-Glc biosynthesis, Glc => UDP-Glc (module M00549, complete in this genome)
(1) alpha-D-Glucose => alpha-D-Glucose 6-phosphate. ATP + alpha-D-Glucose <=> ADP + alpha-D-Glucose 6-phosphate (R01786, EC 2.7.1.2). Catalysed by glucokinase: LBWT_21060, LBWT_56240, LBWT_56270; glucokinase: LBWT_470.
(2) alpha-D-Glucose 6-phosphate <=> D-Glucose 1-phosphate. D-Glucose 1-phosphate <=> alpha-D-Glucose 6-phosphate (R00959, EC 5.4.2.2). Catalysed by phosphoglucomutase: LBWT_20850.
(3) D-Glucose 1-phosphate <=> UDP-glucose. UTP + D-Glucose 1-phosphate <=> Diphosphate + UDP-glucose (R00289, EC 2.7.7.9). Catalysed by UTP---glucose-1-phosphate uridylyltransferase: LBWT_51110.

## GDP-Man biosynthesis, Fru-6P => GDP-Man (module M01000, complete in this genome)
(1) D-Fructose 6-phosphate <=> D-Mannose 6-phosphate. D-Mannose 6-phosphate <=> D-Fructose 6-phosphate (R00772, EC 5.3.1.8). Catalysed by mannose-6-phosphate isomerase: LBWT_33030, LBWT_51600.
(2) D-Mannose 6-phosphate <=> D-Mannose 1-phosphate (R01818, EC 5.4.2.8). Catalysed by mannose-1-phosphate guanylyltransferase / phosphomannomutase: LBWT_48670.
(3) D-Mannose 1-phosphate <=> GDP-mannose. GTP + D-Mannose 1-phosphate <=> Diphosphate + GDP-mannose (R00885, EC 2.7.7.13). Catalysed by mannose-1-phosphate guanylyltransferase: LBWT_16380; mannose-1-phosphate guanylyltransferase / phosphomannomutase: LBWT_48670.

## UDP-Gal biosynthesis, Gal => UDP-Gal (module M00554, complete in this genome)
(1) alpha-D-Galactose => alpha-D-Galactose 1-phosphate. ATP + alpha-D-Galactose <=> ADP + alpha-D-Galactose 1-phosphate (R01092, EC 2.7.1.6). Catalysed by galactokinase: LBWT_55730.
(2) alpha-D-Galactose 1-phosphate <=> UDP-alpha-D-galactose. UDP-glucose + alpha-D-Galactose 1-phosphate <=> D-Glucose 1-phosphate + UDP-alpha-D-galactose (R00955, EC 2.7.7.12). Catalysed by UDPglucose--hexose-1-phosphate uridylyltransferase: LBWT_55750.

## UDP-Galf biosynthesis, UDP-Glc => UDP-Galf (module M01004, complete in this genome)
(1) UDP-glucose <=> UDP-alpha-D-galactose (R00291, EC 5.1.3.2). Catalysed by UDP-glucose 4-epimerase: LBWT_26300, LBWT_30700, LBWT_55760.
(2) UDP-alpha-D-galactose <=> UDP-alpha-D-galactofuranose (R00505, EC 5.4.99.9). Catalysed by UDP-galactopyranose mutase: LBWT_55770.

## UDP-Xyl/L-Ara biosynthesis, UDP-Glc => UDP-Xyl => UDP-L-Ala (module M00997, partly present)
(1) UDP-glucose => UDP-glucuronate. UDP-glucose + H2O + 2 NAD+ <=> UDP-glucuronate + 2 NADH + 2 H+ (R00286, EC 1.1.1.22). Catalysed by UDPglucose 6-dehydrogenase: LBWT_30910, LBWT_45790.
(2) UDP-glucuronate => UDP-D-xylose. UDP-glucuronate <=> UDP-D-xylose + CO2 (R01384, EC 4.1.1.35). Catalysed by UDP-glucuronate decarboxylase: LBWT_30900, LBWT_45780.
(3) UDP-D-xylose <=> UDP-L-arabinose. Reaction R01473. No gene is listed for this step.

## Further reactions
- 1,6-Anhydro-N-acetyl-beta-muramate => N-Acetylmuramic acid 6-phosphate. ATP + 1,6-Anhydro-N-acetyl-beta-muramate + H2O <=> ADP + N-Acetylmuramic acid 6-phosphate (R12755, EC 2.7.1.170). Catalysed by anhydro-N-acetylmuramic acid kinase: LBWT_43240.
- UDP-N-acetyl-alpha-D-glucosamine <=> UDP-N-acetyl-D-mannosamine (R00420, EC 5.1.3.14). Catalysed by UDP-N-acetylglucosamine 2-epimerase (non-hydrolysing): LBWT_46040.
- N-Acetyl-D-glucosamine <=> N-Acetyl-D-mannosamine (R01207, EC 5.1.3.8). Catalysed by N-acylglucosamine 2-epimerase: LBWT_48650.
- N-Acetyl-D-mannosamine 6-phosphate <=> N-Acetyl-D-glucosamine 6-phosphate. N-Acetyl-D-glucosamine 6-phosphate <=> N-Acetyl-D-mannosamine 6-phosphate (R02087, EC 5.1.3.9). Catalysed by N-acylglucosamine-6-phosphate 2-epimerase: LBWT_22030.
- N-Acetyl-D-glucosamine 6-phosphate => D-Glucosamine 6-phosphate. N-Acetyl-D-glucosamine 6-phosphate + H2O <=> D-Glucosamine 6-phosphate + Acetate (R02059, EC 3.5.1.25). Catalysed by N-acetylglucosamine-6-phosphate deacetylase: LBWT_47010.
- N-Acetylmuramic acid 6-phosphate <=> N-Acetyl-D-glucosamine 6-phosphate. (R)-Lactate + N-Acetyl-D-glucosamine 6-phosphate <=> N-Acetylmuramic acid 6-phosphate + H2O (R08555, EC 4.2.1.126). Catalysed by N-acetylmuramic acid 6-phosphate etherase: LBWT_50930.
- alpha-D-Glucose 6-phosphate <=> beta-D-Fructose 6-phosphate (R02740, EC 5.3.1.9). Catalysed by glucose-6-phosphate isomerase: LBWT_51860; transaldolase / glucose-6-phosphate isomerase: LBWT_56220.
- alpha-D-Glucose 6-phosphate <=> D-Fructose 6-phosphate (R13199, EC 5.3.1.9). Catalysed by glucose-6-phosphate isomerase: LBWT_51860; transaldolase / glucose-6-phosphate isomerase: LBWT_56220.
- D-Glucose 1-phosphate <=> ADP-glucose. ATP + D-Glucose 1-phosphate <=> Diphosphate + ADP-glucose (R00948, EC 2.7.7.27). Catalysed by glucose-1-phosphate adenylyltransferase: LBWT_22710.
- D-Glucose 1-phosphate <=> CDP-glucose. CTP + D-Glucose 1-phosphate <=> Diphosphate + CDP-glucose (R00956, EC 2.7.7.33). Catalysed by glucose-1-phosphate cytidylyltransferase: LBWT_45820.
- UDP-glucose => UDP-6-sulfoquinovose. UDP-glucose + Sulfite <=> UDP-6-sulfoquinovose + H2O (R05775, EC 3.13.1.1). Catalysed by UDP-sulfoquinovose synthase: LBWT_27640.
- UDP-L-arabinose <=> UDP-L-arabinofuranose (R09009, EC 5.4.99.9). Catalysed by UDP-galactopyranose mutase: LBWT_55770.
- D-Fructose => D-Fructose 6-phosphate. ATP + D-Fructose <=> ADP + D-Fructose 6-phosphate (R00760, EC 2.7.1.4). Catalysed by fructokinase: LBWT_23670.

## Modules complete in this genome
- UDP-Glc biosynthesis, Glc => UDP-Glc (M00549)
- UDP-Gal biosynthesis, Gal => UDP-Gal (M00554)
- UDP-GlcNAc biosynthesis, prokaryotes, Fru-6P => UDP-GlcNAc (M00909)
- UDP-MurNAc biosynthesis, Fru-6P => UDP-MurNAc (M00995)
- UDP-Galf biosynthesis, UDP-Glc => UDP-Galf (M01004)
- GDP-Man biosynthesis, Fru-6P => GDP-Man (M01000)
